# External stimuli response > pathogen > effector-triggered immunity (ETI) network > co-regulatory protein (RAR1)

Organism: Avicennia marina
Source: MapMan bin assignment (PLAZA 5.0)

Genes assigned to this bin (1):
- MSTRG.119

Identifier: 26.9.2.5
Parent bin: External stimuli response > pathogen > effector-triggered immunity (ETI) network
